Asparagine biosynthesis in Yersinia enterocolitica sub enterocolitica 8081

Genome GCF_000009345.1 (Gammaproteobacteria); 2 of 2 orthologous groups present.

- AsnA, Asparagine synthetase A (COG2502; EC 6.3.1.1): YE_RS00015 (WP_011815250.1, 330 aa)
- AsnB, Asparagine synthetase B (glutamine-hydrolyzing) (COG0367; EC 6.3.5.4): YE_RS14955 (WP_011816830.1, 554 aa)
